Tryptophan metabolism in Hafnia alvei BIDMC 31
Subsystem of AGORA2 Hafnia alvei BIDMC 31, a genome-scale metabolic model of Hafnia alvei BIDMC 31, version 2.01. It holds 12 reactions and 14 genes.
Reactions are grouped by the subsystem they have in other AGORA2 strains.

- 5-hydroxy-L-tryptophan + H+ → CO2 + Serotonin in the cytoplasm. 5-Hydroxy-L-Tryptophan Decarboxy-Lyase (EC 4.1.1.28), encoded by g.209992.CDS.4872.
- 5-hydroxykynurenine + H+ → 5-Hydroxykynurenamine + CO2 in the cytoplasm. 5-Hydroxykynurenamine Decarboxy-Lyase (EC 4.1.1.28), encoded by g.209992.CDS.4872.
- 2 Acetyl-CoA ⇌ Acetoacetyl-CoA + CoA in the cytoplasm. Acetyl Coenzyme A C-Acetyltransferase (EC 2.3.1.9), encoded by g.209992.CDS.2581 or g.209992.CDS.4699 or g.209992.CDS.3003 or g.209992.CDS.2107 or g.209992.CDS.1334 or g.209992.CDS.1445 or g.209992.CDS.2107 or g.209992.CDS.3003 or g.209992.CDS.2581 or g.209992.CDS.4699 or g.209992.CDS.1334 or g.209992.CDS.1518.
- chorismate + L-glutamine → anthranilate + L-glutamate + H+ + Pyruvate in the cytoplasm. anthranilate synthase (EC 4.1.3.27), encoded by g.209992.CDS.1569 and g.209992.CDS.1777.
- anthranilate + 5-Phospho-alpha-D-ribose 1-diphosphate → Diphosphate + N-(5-Phospho-D-ribosyl)anthranilate in the cytoplasm. anthranilate phosphoribosyltransferase (EC 2.4.2.18), encoded by g.209992.CDS.1777.
- N-(5-Phospho-D-ribosyl)anthranilate ⇌ 1-(2-Carboxyphenylamino)-1-deoxy-D-ribulose 5-phosphate in the cytoplasm. phosphoribosylanthranilate isomerase (EC 5.3.1.24), encoded by g.209992.CDS.1337.
- 1-(2-Carboxyphenylamino)-1-deoxy-D-ribulose 5-phosphate + H+ → C-(3-Indolyl)-glycerol 3-phosphate + CO2 + H2O in the cytoplasm. indole-3-glycerol-phosphate synthase (EC 4.1.1.48), encoded by g.209992.CDS.1337.
- C-(3-Indolyl)-glycerol 3-phosphate + L-serine → Glyceraldehyde 3-phosphate + H2O + L-tryptophan in the cytoplasm. tryptophan synthase (indoleglycerol phosphate) (EC 4.2.1.20), encoded by (g.209992.CDS.1420 and g.209992.CDS.1152) or g.209992.CDS.834.
- H+ + L-tryptophan → CO2 + Tryptamine in the cytoplasm. L-Tryptophan Decarboxy-Lyase (EC 4.1.1.28), encoded by g.209992.CDS.4872.
- C-(3-Indolyl)-glycerol 3-phosphate → Glyceraldehyde 3-phosphate + Indole in the cytoplasm. tryptophan synthase (indoleglycerol phosphate) (EC 4.1.2.8, 4.2.1.20), encoded by (g.209992.CDS.1152 and g.209992.CDS.1420) or g.209992.CDS.834.
- Indole + L-serine → H2O + L-tryptophan in the cytoplasm. tryptophan synthase (indole) (EC 4.2.1.122, 4.2.1.20), encoded by (g.209992.CDS.1152 and g.209992.CDS.1420) or g.209992.CDS.834.
- chorismate + Ammonium → anthranilate + H2O + H+ + Pyruvate in the cytoplasm. anthranilate synthase 2 (EC 4.1.3.27), encoded by g.209992.CDS.1569 and g.209992.CDS.1777.

Genes: g.209992.CDS.4872, g.209992.CDS.2581, g.209992.CDS.4699, g.209992.CDS.3003, g.209992.CDS.2107, g.209992.CDS.1334, g.209992.CDS.1445, g.209992.CDS.1518, g.209992.CDS.1777, g.209992.CDS.1569, g.209992.CDS.1337, g.209992.CDS.1420, g.209992.CDS.1152, g.209992.CDS.834